86105.3 (emmamglass/ProbioticsAndWomensHealth): Chloroalkane and chloroalkene degradation
Organism: Candidatus Jidaibacter acanthamoebae
3 reactions and 5 genes.
The model file names no subsystems; reactions are grouped by the subsystem or pathway that their identifiers have in BiGG, VMH, KEGG or MetaCyc, so a group may be only a fragment of its pathway.
The model names genes by KEGG entries, such as malk:MalAC0309_0109. These are probably homologs, not this organism's own genes.

1. Formaldehyde dehydrogenase, EC 1.2.1.46
   Formaldehyde + H2O + NAD <-> NADH + Formate + 2 H+  (cytosol)
   Genes: malk:MalAC0309_0109

2. Reduced Ferredoxin:Acetylene Oxidoreductase (Atp-Hydrolysing), EC 1.18.6.1
   Ethyne + H2O + ATP + H+ + Reducedferredoxin <-> Ethylene + ADP + Phosphate + Oxidizedferredoxin  (cytosol)
   Genes: rob:CK5_16530 or awo:Awo_c07940

3. cis-3-Chloro-2-propene-1-ol:NAD+ oxidoreductase, EC 1.1.1.1
   cis-3-Chloro-2-propene-1-ol + NAD <-> cis-3-Chloroallyl aldehyde + NADH + H+  (cytosol)
   Genes: bcf:bcf_17305 or lil:LA_0325

Genes: malk:MalAC0309_0109, rob:CK5_16530, awo:Awo_c07940, bcf:bcf_17305, lil:LA_0325